A KEGG organism pathway
Organism: Nocardia cyriacigeorgica (Prokaryotes > Bacteria > Actinomycetota > Nocardia)
Genes are placed on KEGG's reference pathway by orthology. The organism may not use every step.

Reaction sequence 1:
(1) L-Aspartate => Iminoaspartate. L-Aspartate + Oxygen <=> Iminoaspartate + Hydrogen peroxide (R00481, EC 1.4.3.16). Catalysed by L-aspartate oxidase: nadB (NOCYR_1969).
(2) Iminoaspartate => Quinolinate. Quinolinate + 2 H2O + Orthophosphate <=> Iminoaspartate + Glycerone phosphate (R04292, EC 2.5.1.72). Catalysed by quinolinate synthase: nadA (NOCYR_1968).
(3) Quinolinate => Nicotinate D-ribonucleotide. Nicotinate D-ribonucleotide + Diphosphate + CO2 <=> Quinolinate + 5-Phospho-alpha-D-ribose 1-diphosphate (R03348, EC 2.4.2.19). Catalysed by nicotinate-nucleotide pyrophosphorylase (carboxylating): nadC (NOCYR_1970).
(4) Nicotinate D-ribonucleotide <=> Deamino-NAD+. ATP + Nicotinate D-ribonucleotide <=> Diphosphate + Deamino-NAD+ (R03005, EC 2.7.7.18). Catalysed by nicotinate-nucleotide adenylyltransferase: nadD (NOCYR_1446).
(5) Deamino-NAD+ => NAD+. ATP + Deamino-NAD+ + Ammonia <=> AMP + Diphosphate + NAD+ (R00189, EC 6.3.1.5). Catalysed by NAD+ synthase: nadE (NOCYR_4077).

Further reactions:
* Maleic acid <=> Fumarate (R01087, EC 5.2.1.1). Catalysed by maleate isomerase: NOCYR_3767.
* Succinate semialdehyde => Succinate. Succinate semialdehyde + NAD+ + H2O <=> Succinate + NADH + H+ (R00713, EC 1.2.1.16). Catalysed by succinate-semialdehyde dehydrogenase / glutarate-semialdehyde dehydrogenase: gabD3 (NOCYR_2457), NOCYR_3762, gabD (NOCYR_3221), gabD2 (NOCYR_4767), gabD (NOCYR_2365).
* Succinate semialdehyde => Succinate. Succinate semialdehyde + NADP+ + H2O <=> Succinate + NADPH + H+ (R00714, EC 1.2.1.16, 1.2.1.79). Catalysed by succinate-semialdehyde dehydrogenase / glutarate-semialdehyde dehydrogenase: gabD3, NOCYR_3762, gabD, gabD2.
* Nicotinate D-ribonucleotide <=> Nicotinate. Nicotinate D-ribonucleotide + Diphosphate + ADP + Orthophosphate <=> Nicotinate + 5-Phospho-alpha-D-ribose 1-diphosphate + ATP + H2O + H+ (R01724, EC 6.3.4.21). Catalysed by nicotinate phosphoribosyltransferase: pncB (NOCYR_1169).
* Nicotinate D-ribonucleotide => Nicotinate D-ribonucleoside. Nicotinate D-ribonucleotide + H2O <=> Nicotinate D-ribonucleoside + Orthophosphate (R03346, EC 3.1.3.5). Catalysed by 5'-nucleotidase: NOCYR_1754; 5'-nucleotidase: nagD (NOCYR_5194).
* Nicotinate D-ribonucleoside <=> Nicotinate. Nicotinate D-ribonucleoside + Orthophosphate <=> Nicotinate + alpha-D-Ribose 1-phosphate + H+ (R02295, EC 2.4.2.1). Catalysed by purine-nucleoside phosphorylase: NOCYR_1026.
* Deamino-NAD+ => Nicotinate D-ribonucleotide. Deamino-NAD+ + H2O <=> AMP + Nicotinate D-ribonucleotide (R03004, EC 3.6.1.22, 3.6.1.9). Catalysed by NAD+ diphosphatase: nudC (NOCYR_4263); nucleoside triphosphate diphosphatase: mazG (NOCYR_4664).
* Nicotinamide => Nicotinate. Nicotinamide + H2O <=> Nicotinate + Ammonia (R01268, EC 3.5.1.19). Catalysed by nicotinamidase/pyrazinamidase: pncA (NOCYR_1168).
* NAD+ => Nicotinamide D-ribonucleotide. NAD+ + H2O <=> AMP + Nicotinamide D-ribonucleotide (R00103, EC 3.6.1.22, 3.6.1.9). Catalysed by NAD+ diphosphatase: nudC; nucleoside triphosphate diphosphatase: mazG.
* Nicotinamide D-ribonucleotide <=> NAD+. ATP + Nicotinamide D-ribonucleotide <=> Diphosphate + NAD+ (R00137, EC 2.7.7.18). Catalysed by nicotinate-nucleotide adenylyltransferase: nadD.
* NAD+ => NADP+. ATP + NAD+ <=> ADP + NADP+ (R00104, EC 2.7.1.23). Catalysed by NAD+ kinase: ppnK (NOCYR_2190).
* NAD+ => Nicotinamide. NAD+ + Histone N6-acetyl-L-lysine + H2O <=> Nicotinamide + Histone-L-lysine + O-Acetyl-ADP-ribose + H+ (R10633, EC 2.3.1.286). Catalysed by NAD-dependent protein deacetylase/lipoamidase: NOCYR_4174.
* NAD+ => Nicotinamide. NAD+ + Protein N6-acetyl-L-lysine + H2O <=> Nicotinamide + Protein lysine + O-Acetyl-ADP-ribose + H+ (R10634, EC 2.3.1.286). Catalysed by NAD-dependent protein deacetylase/lipoamidase: NOCYR_4174.
* NAD+ <=> NADP+. NADPH + NAD+ + H+ <=> NADP+ + NADH + H+ (R13176, EC 7.1.1.1). Catalysed by proton-translocating NAD(P)+ transhydrogenase subunit alpha: pntA (NOCYR_1077), pntA (NOCYR_1078); proton-translocating NAD(P)+ transhydrogenase subunit beta: pntB (NOCYR_1079).
* Nicotinamide D-ribonucleotide => Nicotinate D-ribonucleotide. Nicotinamide D-ribonucleotide + H2O <=> Nicotinate D-ribonucleotide + Ammonia (R02322, EC 3.5.1.42). Catalysed by nicotinamide-nucleotide amidase: cinA (NOCYR_3735), cinA (NOCYR_2989).
* Nicotinamide D-ribonucleotide => Nicotinamide-beta-riboside. Nicotinamide D-ribonucleotide + H2O <=> Nicotinamide-beta-riboside + Orthophosphate (R02323, EC 3.1.3.5). Catalysed by 5'-nucleotidase: NOCYR_1754; 5'-nucleotidase: nagD.
* Nicotinamide-beta-riboside <=> Nicotinamide. Nicotinamide-beta-riboside + Orthophosphate <=> Nicotinamide + alpha-D-Ribose 1-phosphate (R02294, EC 2.4.2.1). Catalysed by purine-nucleoside phosphorylase: NOCYR_1026.

This pathway is Nicotinate and nicotinamide metabolism - Nocardia cyriacigeorgica.
KEGG pathway ncy00760
Class: Metabolism > Metabolism of cofactors and vitamins

Modules complete in this genome:
* NAD biosynthesis, aspartate => quinolinate => NAD (M00115)
